MapMan bin: RNA processing > pre-mRNA splicing > spliceosome assembly and disassembly > RNA helicase activities > RNA helicase (Prp5)
Species: Quercus lobata
Database: MapMan bin assignment (PLAZA 5.0)
Identifier: 16.2.7.1.2
Parent bin: RNA processing > pre-mRNA splicing > spliceosome assembly and disassembly > RNA helicase activities

Genes assigned to this bin (1):
- LOC115974718 (P-loop containing nucleoside triphosphate hydrolases superfamily protein)
